One subsystem of Path2Models BMID000000141055, a genome-scale metabolic model of Glycine max: 2 reactions and 1 gene.
The model assigns no subsystems; reactions are grouped by the KEGG pathway of their KEGG reaction, so a group may be only a fragment of its pathway. Arrows are two-way because the pipeline did not curate directions.

1. 2-trans,6-trans-farnesol:NADP+ 1-oxidoreductase, EC 1.1.1.216
   H(+) + (2E,6E)-farnesal + NADPH <-> (2E,6E)-farnesol + NADP(+)  (intracellular)
   Genes: LOC100792747

2. R08145
   Farnesol <-> Farnesal  (intracellular)
   Genes: LOC100792747

Subsystem: Insect hormone biosynthesis